A KEGG organism pathway
Organism: Salinimonas sediminis (Prokaryotes > Bacteria > other Gammaproteobacteria > Salinimonas)
Derived from the reference map by orthology, which does not show that the pathway is active here.

[Genes]
  rpoB (D0Y50_17415): DNA-directed RNA polymerase subunit beta [K03043; EC 2.7.7.6]
  rpoC (D0Y50_17410): DNA-directed RNA polymerase subunit beta' [K03046; EC 2.7.7.6]
  D0Y50_16705: DNA-directed RNA polymerase subunit alpha [K03040; EC 2.7.7.6]
  D0Y50_18640: DNA-directed RNA polymerase subunit omega [K03060; EC 2.7.7.6]

Name of this pathway: RNA polymerase - Salinimonas sediminis
KEGG pathway salm03020
Class: Genetic Information Processing > Transcription
